# Drug metabolism - cytochrome P450 - Xiphophorus hellerii (green swordtail)
KEGG pathway xhe00982
Organism: Xiphophorus hellerii (green swordtail) (Eukaryotes > Animals > Fishes > other Teleostei)
The steps and any description are KEGG's general ones. This genome's genes are matched to them by orthology.
Class: Metabolism > Xenobiotics biodegradation and metabolism

Reactions
  Morphine (BAN) => Morphine-3-glucuronide. Morphine + UDP-glucuronate <=> Morphine-3-glucuronide + UDP (R08262, EC 2.4.1.17). Catalysed by glucuronosyltransferase: 116711688, 116718434, 116718435, 116718576, 116718577, 116718578, 116721466, 116723011, 116723012, 116725041, 116727614, 116728023, 116728024, 116729641, 116729642, 116730057, 116730058, 116730084, 116730085, 116730086, 116730088, 116730089, 116733009, 116733010, 116733011, 116733014.
  Morphine (BAN) => Morphine-6-glucuronide. Morphine + UDP-glucuronate <=> Morphine-6-glucuronide + UDP (R08263, EC 2.4.1.17). Catalysed by glucuronosyltransferase: 116711688, 116718434, 116718435, 116718576, 116718577, 116718578, 116721466, 116723011, 116723012, 116725041, 116727614, 116728023, 116728024, 116729641, 116729642, 116730057, 116730058, 116730084, 116730085, 116730086, 116730088, 116730089, 116733009, 116733010, 116733011, 116733014.
  Codeine (USP) => Codeine-6-glucuronide. UDP-glucuronate + Codeine <=> UDP + Codeine-6-glucuronide (R08261, EC 2.4.1.17). Catalysed by glucuronosyltransferase: 116711688, 116718434, 116718435, 116718576, 116718577, 116718578, 116721466, 116723011, 116723012, 116725041, 116727614, 116728023, 116728024, 116729641, 116729642, 116730057, 116730058, 116730084, 116730085, 116730086, 116730088, 116730089, 116733009, 116733010, 116733011, 116733014.
  Tamoxifen (INN) => Tamoxifen N-oxide. Tamoxifen + Oxygen + NADPH + H+ <=> Tamoxifen N-oxide + NADP+ + H2O (R08266, EC 1.14.13.8). Catalysed by dimethylaniline monooxygenase (N-oxide forming) / hypotaurine monooxygenase: 116725193, 116725270, 116726422.
  Aldophosphamide => 4-Glutathionyl cyclophosphamide. Aldophosphamide + Glutathione <=> 4-Glutathionyl cyclophosphamide + H2O (R08280, EC 2.5.1.18). Catalysed by glutathione S-transferase: mgst1.2 (116708404), mgst3b (116709518), 116709634, 116713080, 116713082, 116713218, 116714508, 116714509, mgst2 (116714751), mgst3a (116721508), gstt1b (116722998), 116726209, 116726240, 116729288, gstt2 (116730252), 116731573, 116731574, 116731575, 116731576, 116731577, 116731578; glutathione S-transferase kappa 1: gstk1 (116717859).
  Aldophosphamide => Alcophosphamide. Aldophosphamide + NADH + H+ <=> Alcophosphamide + NAD+ (R08281, EC 1.1.1.1). Catalysed by S-(hydroxymethyl)glutathione dehydrogenase / alcohol dehydrogenase: 116709604, 116709607, 116709608, 116709609, 116709611, 116714318, 116714319.
  Aldophosphamide => Carboxyphosphamide. Aldophosphamide + NAD+ + H2O <=> Carboxyphosphamide + NADH + H+ (R08282, EC 1.2.1.5). Catalysed by aldehyde dehydrogenase (NAD(P)+): aldh3b4 (116730232), aldh3b1 (116735679).
  Aldophosphamide => Carboxyphosphamide. Aldophosphamide + NADP+ + H2O <=> Carboxyphosphamide + NADPH + H+ (R08283, EC 1.2.1.5). Catalysed by aldehyde dehydrogenase (NAD(P)+): aldh3b4, aldh3b1.
  2-Phenyl-1,3-propanediol monocarbamate => 3-Carbamoyl-2-phenylpropionaldehyde. 2-Phenyl-1,3-propanediol monocarbamate + NAD+ <=> 3-Carbamoyl-2-phenylpropionaldehyde + NADH + H+ (R08306, EC 1.1.1.1). Catalysed by S-(hydroxymethyl)glutathione dehydrogenase / alcohol dehydrogenase: 116709604, 116709607, 116709608, 116709609, 116709611, 116714318, 116714319.
  3-Carbamoyl-2-phenylpropionaldehyde => 3-Carbamoyl-2-phenylpropionic acid. 3-Carbamoyl-2-phenylpropionaldehyde + NAD+ + H2O <=> 3-Carbamoyl-2-phenylpropionic acid + NADH + H+ (R08307, EC 1.2.1.5). Catalysed by aldehyde dehydrogenase (NAD(P)+): aldh3b4, aldh3b1.
  4-Hydroxy-5-phenyltetrahydro-1,3-oxazin-2-one => 5-Phenyl-1,3-oxazinane-2,4-dione. 4-Hydroxy-5-phenyltetrahydro-1,3-oxazin-2-one + NAD+ <=> 5-Phenyl-1,3-oxazinane-2,4-dione + NADH + H+ (R08310, EC 1.1.1.1). Catalysed by S-(hydroxymethyl)glutathione dehydrogenase / alcohol dehydrogenase: 116709604, 116709607, 116709608, 116709609, 116709611, 116714318, 116714319.
  Didemethylcitalopram => Citalopram aldehyde. Didemethylcitalopram + H2O + Oxygen <=> Citalopram aldehyde + Ammonia + Hydrogen peroxide (R08348, EC 1.4.3.4). Catalysed by monoamine oxidase: maoa (116722988), 116724916.
  Citalopram aldehyde => Citalopram propionic acid. Citalopram aldehyde + H2O + Oxygen <=> Citalopram propionic acid + Hydrogen peroxide (R08349, EC 1.2.3.1). Catalysed by aldehyde oxidase: aox6 (116716236).
  Demethylcitalopram => Citalopram aldehyde. Demethylcitalopram + Oxygen + H2O <=> Citalopram aldehyde + Methylamine + Hydrogen peroxide (R08347, EC 1.4.3.4). Catalysed by monoamine oxidase: maoa, 116724916.
  Citalopram (USP/INN) => Citalopram aldehyde. Citalopram + Oxygen + H2O <=> Citalopram aldehyde + Dimethylamine + Hydrogen peroxide (R08346, EC 1.4.3.4). Catalysed by monoamine oxidase: maoa, 116724916.

Compounds on the reference map, across all species
Acrolein; Morphine; Hydroxytamoxifen; Codeine; Chloroacetaldehyde; Carbamazepine; Ifosfamide; Lidocaine; Tamoxifen; Methadone; Valproic acid; Oxcarbazepine; 10-Hydroxycarbazepine; Dihydroxycarbazepine; Carbamazepine-10,11-epoxide; Felbamate; Citalopram; 4-Hydroxycyclophosphamide; 4-Ketocyclophosphamide; Aldophosphamide; Carboxyphosphamide; Phosphoramide mustard; Cyclophosphamide; Levomethadyl acetate; 2,6-Dimethylaniline; 4-Glutathionyl cyclophosphamide; Normorphine; alpha-Hydroxytamoxifen; Tamoxifen N-oxide; N-Desmethyltamoxifen; Endoxifen; N,N-Didesmethyltamoxifen; alpha-Hydroxy-N-desmethyltamoxifen; Dechloroethylcyclophosphamide; Alcophosphamide; Nornitrogen mustard; 4-Hydroxyifosfamide; 4-Ketoifosfamide; 2-Dechloroethylifosfamide; Aldoifosfamide; Carboxyifosfamide; Alcoifosfamide; Isophosphoramide mustard; 3-Hydroxylidocaine; Monoethylglycinexylidide; Glycinexylidide; 4-Hydroxy-2,6-dimethylaniline; 2-Amino-3-methylbenzoate; 3-Hydroxymonoethylglycinexylidide; Norcodeine; Codeine-6-glucuronide; Morphine-6-glucuronide; 2-Hydroxyfelbamate; p-Hydroxyfelbamate; 2-Phenyl-1,3-propanediol monocarbamate; 3-Carbamoyl-2-phenylpropionaldehyde; 3-Carbamoyl-2-phenylpropionic acid; Atropaldehyde; 4-Hydroxy-5-phenyltetrahydro-1,3-oxazin-2-one; 5-Phenyl-1,3-oxazinane-2,4-dione; 2-Hydroxycarbamazepine; 3-Hydroxycarbamazepine; 2,3-Dihydroxycarbamazepine; 2-Hydroxyiminostilbene; 2H-Dibenz[b,f]azepin-2-one; Carbamazepine-o-quinone; Citalopram N-oxide; Demethylcitalopram; Didemethylcitalopram; Citalopram propionic acid; Citalopram aldehyde; Morphine-3-glucuronide; 2-n-Propyl-4-pentenoic acid; 4-Hydroxyvalproic acid; 5-Hydroxyvalproic acid; 3-Hydroxyvalproic acid; 3-Oxovalproic acid; 2-n-Propyl-2-pentenoic acid; 2-n-Propyl-3-pentenoic acid; 2-n-Propyl-4-oxopentanoic acid; 2-Propyl-2,4-pentadienoic acid; 2-Propylsuccinic acid; 2-Propylglutaric acid; 2-Ethylidene-1,5-dimethyl-3,3-diphenylpyrrolidine; 2-Ethyl-5-methyl-3,3-diphenyl-1-pyrroline; L-alpha-Acetyl-N-normethadol; L-alpha-Acetyl-N,N-dinormethadol
